Polyamine metabolism > polyamine degradation > FAD-dependent polyamine oxidase activities > peroxisomal polyamine oxidase (PAO2/3/4)
Vanilla planifolia, MapMan bin assignment (PLAZA 5.0)

Identifier: 8.5.2.2
Parent bin: Polyamine metabolism > polyamine degradation > FAD-dependent polyamine oxidase activities

Genes assigned to this bin (3):
- HPP92_011082
- HPP92_025844
- HPP92_017721
